EMBL GEMs Paenibacillus chitinolyticus NBRC 15660: Murein Biosynthesis
Organism: Paenibacillus chitinolyticus NBRC 15660
3 reactions and 3 genes.
The model file names no subsystems; reactions are grouped by the subsystem or pathway that their identifiers have in BiGG, VMH, KEGG or MetaCyc, so a group may be only a fragment of its pathway.

1. Murein D,D-carboxypeptidase (murein5p3p) (periplasm) (MDDCP5pp), EC 3.4.16.4
   H2O + Two linked disacharide pentapeptide and tripeptide murein units (uncrosslinked, middle of chain) => D-Alanine + Two linked disacharide tetrapeptide and tripeptide murein units (uncrosslinked, middle of chain)  (periplasm)

2. Murein polymerizing transglycosylase (MPTG)
   2 Undecaprenyl-diphospho-N-acetylmuramoyl-(N-acetylglucosamine)-L-ala-D-glu-meso-2,6-diaminopimeloyl-D-ala-D-ala [cytosol] => 2 H+ [cytosol] + 2 Undecaprenyl diphosphate [cytosol] + Two linked disacharide pentapeptide murein units (uncrosslinked, middle of chain) [periplasm]
   Genes: PC41400_RS22750 or PC41400_RS29310

3. Murein crosslinking transpeptidase 1B:(A2pm->A2pm) (periplasm) (MCTP1Bpp)
   Two linked disacharide pentapeptide murein units (uncrosslinked, middle of chain) => D-Alanyl-D-alanine + Two disacharide linked murein units, pentapeptide corsslinked tripeptide (A2pm->A2pm) (middle of chain)  (periplasm)
   Genes: PC41400_RS15200

Genes: PC41400_RS15200, PC41400_RS22750, PC41400_RS29310